Organism: Utricularia gibba
Source: MapMan bin assignment (PLAZA 5.0)

Genes assigned to this bin (1):
- unitig_746.g26802

MapMan bin: Protein biosynthesis > ribosome biogenesis > small ribosomal subunit (SSU) > SSU processome > pre-40S ribosomal subunit nuclear assembly > assembly factor (UTP11)
Identifier: 17.1.3.2.1.12
Parent bin: Protein biosynthesis > ribosome biogenesis > small ribosomal subunit (SSU) > SSU processome > pre-40S ribosomal subunit nuclear assembly
